UMP biosynthesis via salvage pathway in Deinococcus hopiensis KR-140

Class: Pyrimidine metabolism. Proteins placed by automatic annotation (unreviewed entries).

Sub-pathway: UMP from uracil
Step 1 of 1: uracil phosphoribosyltransferase (EC 2.4.2.9). Genes: upp (SAMN00790413_02119, A0A1W1VKA6)
  UMP + diphosphate = 5-phospho-alpha-D-ribose 1-diphosphate + uracil [RHEA:13017]

Sub-pathway: UMP from uridine
Step 1 of 1: uridine/cytidine kinase (EC 2.7.1.48). Genes: udk (SAMN00790413_00436, A0A1W1V833)
  cytidine + ATP = CMP + ADP + H(+) [RHEA:24674]
  uridine + ATP = UMP + ADP + H(+) [RHEA:16825]
